Organism: Oceanobacillus sojae. Proteins placed by automatic annotation (unreviewed entries).

Sub-pathway: S-adenosyl-L-methionine from L-methionine
Step 1 of 1: methionine adenosyltransferase (EC 2.5.1.6). Genes: metK (OSO01_34000, A0A511ZMI7)
  L-methionine + ATP + H2O = S-adenosyl-L-methionine + phosphate + diphosphate [RHEA:21080]

Pathway: S-adenosyl-L-methionine biosynthesis (amino-acid biosynthesis) in Oceanobacillus sojae.
